A KEGG organism pathway
Organism: Acetobacter vaccinii (Prokaryotes > Bacteria > Alphaproteobacteria > Acetobacter)
Genes are placed on KEGG's reference pathway by orthology. The organism may not use every step.
Only part of this genome's gene assignments is listed here.

Reactions:
- trans-3-Chloro-2-propene-1-ol => trans-3-Chloroallyl aldehyde. trans-3-Chloro-2-propene-1-ol + NAD+ <=> trans-3-Chloroallyl aldehyde + NADH + H+ (R05233, EC 1.1.1.1). Catalysed by S-(hydroxymethyl)glutathione dehydrogenase / alcohol dehydrogenase: FLP30_11395; alcohol dehydrogenase, propanol-preferring: FLP30_01070.
- cis-3-Chloro-2-propene-1-ol => cis-3-Chloroallyl aldehyde. cis-3-Chloro-2-propene-1-ol + NAD+ <=> cis-3-Chloroallyl aldehyde + NADH + H+ (R05234, EC 1.1.1.1). Catalysed by S-(hydroxymethyl)glutathione dehydrogenase / alcohol dehydrogenase: FLP30_11395; alcohol dehydrogenase, propanol-preferring: FLP30_01070.

This pathway is Chloroalkane and chloroalkene degradation - Acetobacter vaccinii.
KEGG pathway acek00625
Class: Metabolism > Xenobiotics biodegradation and metabolism
